Organism: Andreesenia angusta. Proteins placed by automatic annotation (unreviewed entries).

Member: 6-carboxytetrahydropterin synthase (EC 4.1.2.50). Genes: queD (EUAN_13800, A0A1S1V7E2)
  7,8-dihydroneopterin 3'-triphosphate + H2O = 6-carboxy-5,6,7,8-tetrahydropterin + triphosphate + acetaldehyde + 2 H(+) [RHEA:27966]
Member: 7-carboxy-7-deazaguanine synthase (EC 4.3.99.3). Genes: queE_1 (EUAN_13790, A0A1S1V9A1)
  6-carboxy-5,6,7,8-tetrahydropterin + H(+) = 7-carboxy-7-carbaguanine + NH4(+) [RHEA:27974]
Member: 7-cyano-7-deazaguanine synthase (EC 6.3.4.20). Genes: queC (EUAN_13780, A0A1S1V6S0)
  7-carboxy-7-carbaguanine + NH4(+) + 2 ATP = 7-cyano-7-carbaguanine + 2 AMP + 2 diphosphate + 2 H(+) [RHEA:27982]

Pathway: 7-cyano-7-deazaguanine biosynthesis (purine metabolism) in Andreesenia angusta.
